EMBL GEMs Streptomyces flavidovirens DSM 40150: TCA cycle
Organism: Streptomyces flavidovirens DSM 40150
4 reactions and 4 genes.
The model file names no subsystems; reactions are grouped by the subsystem or pathway that their identifiers have in BiGG, VMH, KEGG or MetaCyc, so a group may be only a fragment of its pathway.

reaction | equation | compartment | EC | gene rule | PMID
2-oxoglutarate synthase (rev) | 2-Oxoglutarate + Coenzyme A + H+ + Oxidized ferredoxin -> CO2 + Succinyl-CoA + Reduced ferredoxin | cytosol | 1.2.7.3 | - | -
Pyruvate carboxylase | ATP + Bicarbonate + Pyruvate -> ADP + H+ + Oxaloacetate + Phosphate | cytosol | 6.4.1.1 | WP_028814142.1 | -
Pyruvate dehydrogenase (dihydrolipoamide dehydrogenase) reversible | Nicotinamide adenine dinucleotide + Dihydrolipoamide -> H+ + Nicotinamide adenine dinucleotide - reduced + Lipoamide | cytosol | 1.8.1.4 | WP_028811365.1 or (WP_028812182.1 and WP_078607318.1) | -
Oxoglutarate dehydrogenase (lipoamide) | 2-Oxoglutarate + H+ + Lipoamide <-> CO2 + S Succinyldihydrolipoamide | cytosol | 1.2.4.2 | - | -